L-histidine biosynthesis in Hallerella succinigenes

Class: Amino-acid biosynthesis. Proteins placed by automatic annotation (unreviewed entries).

Sub-pathway: L-histidine from 5-phospho-alpha-D-ribose 1-diphosphate
Step 1 of 9: ATP phosphoribosyltransferase (EC 2.4.2.17). Genes: hisG (BGX16_0540, A0A2M9A4I7)
  1-(5-phospho-beta-D-ribosyl)-ATP + diphosphate = 5-phospho-alpha-D-ribose 1-diphosphate + ATP [RHEA:18473]
Step 2 of 9: phosphoribosyl-ATP diphosphatase (EC 3.6.1.31). Genes: BGX16_0541 (A0A2M9A4G7)
  1-(5-phospho-beta-D-ribosyl)-ATP + H2O = 1-(5-phospho-beta-D-ribosyl)-5'-AMP + diphosphate + H(+) [RHEA:22828]
Step 3 of 9: phosphoribosyl-AMP cyclohydrolase (EC 3.5.4.19); phosphoribosyl-ATP diphosphatase (EC 3.6.1.31). Genes: BGX16_2696 (A0A2M9AAA8)
  1-(5-phospho-beta-D-ribosyl)-5'-AMP + H2O = 1-(5-phospho-beta-D-ribosyl)-5-[(5-phospho-beta-D-ribosylamino)methylideneamino]imidazole-4-carboxamide [RHEA:20049]
  1-(5-phospho-beta-D-ribosyl)-ATP + H2O = 1-(5-phospho-beta-D-ribosyl)-5'-AMP + diphosphate + H(+) [RHEA:22828]
Step 5 of 9: imidazole glycerol-phosphate synthase (EC 4.3.2.10). Genes: hisF (BGX16_2829, A0A2M9AAQ3)
  5-[(5-phospho-1-deoxy-D-ribulos-1-ylimino)methylamino]-1-(5-phospho-beta-D-ribosyl)imidazole-4-carboxamide + L-glutamine = D-erythro-1-(imidazol-4-yl)glycerol 3-phosphate + 5-amino-1-(5-phospho-beta-D-ribosyl)imidazole-4-carboxamide + L-glutamate + H(+) [RHEA:24793]
Step 5 of 9: imidazole glycerol-phosphate synthase (EC 4.3.2.10); glutaminase (EC 3.5.1.2). Genes: hisH (BGX16_2830, A0A2M9AAN7)
  5-[(5-phospho-1-deoxy-D-ribulos-1-ylimino)methylamino]-1-(5-phospho-beta-D-ribosyl)imidazole-4-carboxamide + L-glutamine = D-erythro-1-(imidazol-4-yl)glycerol 3-phosphate + 5-amino-1-(5-phospho-beta-D-ribosyl)imidazole-4-carboxamide + L-glutamate + H(+) [RHEA:24793]
  L-glutamine + H2O = L-glutamate + NH4(+) [RHEA:15889]
Step 6 of 9: imidazoleglycerol-phosphate dehydratase (EC 4.2.1.19). Genes: hisB (BGX16_0247, A0A2M9A3R2)
  D-erythro-1-(imidazol-4-yl)glycerol 3-phosphate = 3-(imidazol-4-yl)-2-oxopropyl phosphate + H2O [RHEA:11040]
Step 7 of 9: histidinol-phosphate transaminase (EC 2.6.1.9). Genes: hisC (BGX16_0083, A0A2M9A3F8)
  L-histidinol phosphate + 2-oxoglutarate = 3-(imidazol-4-yl)-2-oxopropyl phosphate + L-glutamate [RHEA:23744]
Step 9 of 9: histidinol dehydrogenase (EC 1.1.1.23). Genes: hisD (BGX16_2571, A0A2M9AA02)
  L-histidinol + 2 NAD(+) + H2O = L-histidine + 2 NADH + 3 H(+) [RHEA:20641]
